EMBL GEMs Aliicoccus persicus IBRC M10081: Alternate Carbon Metabolism
Organism: Aliicoccus persicus IBRC M10081
43 reactions and 20 genes.
The model file names no subsystems; reactions are grouped by the subsystem or pathway that their identifiers have in BiGG, VMH, KEGG or MetaCyc, so a group may be only a fragment of its pathway.

1. Alcohol dehydrogenase (methanol) (ALCD1), EC 1.1.1.244
   Methanol + Nicotinamide adenine dinucleotide <=> Formaldehyde + H+ + Nicotinamide adenine dinucleotide - reduced  (cytosol)
   Genes: WP_091475516.1

2. Alcohol dehydrogenase (glycerol) (ALCD19), EC 1.1.1.72
   D-Glyceraldehyde + H+ + Nicotinamide adenine dinucleotide - reduced <=> Glycerol + Nicotinamide adenine dinucleotide  (cytosol)
   Genes: WP_091472735.1

3. Glycerol kinase (GLYK), EC 2.7.1.30
   ATP + Glycerol => ADP + Glycerol 3-phosphate + H+  (cytosol)
   Genes: WP_091474995.1

4. Glycerol-3-phosphate dehydrogenase (NADP) (G3PD2), EC 1.1.1.94
   Glycerol 3-phosphate + Nicotinamide adenine dinucleotide phosphate <=> Dihydroxyacetone phosphate + H+ + Nicotinamide adenine dinucleotide phosphate - reduced  (cytosol)
   Genes: WP_091473338.1

5. Alkaline phosphatase (ALKP), EC 3.1.3.2
   Dihydroxyacetone phosphate + H2O => Dihydroxyacetone + Phosphate  (cytosol)
   Genes: WP_091473944.1

6. Tagatose-bisphosphate aldolase (TGBPA), EC 4.1.2.40
   D-Tagatose 1,6-biphosphate <=> Dihydroxyacetone phosphate + Glyceraldehyde 3-phosphate  (cytosol)

7. Alcohol dehydrogenase (butanol) (ALCD4), EC 1.1.1, 1.1.1.-
   Nicotinamide adenine dinucleotide + Butanol <=> Butanal + H+ + Nicotinamide adenine dinucleotide - reduced  (cytosol)
   Genes: WP_091472735.1

8. N-acetyl-D-mannosamine kinase (AMANK), EC 2.7.1.60
   N-Acetyl-D-mannosamine + ATP => N-Acetyl-D-mannosamine 6-phosphate + ADP + H+  (cytosol)
   Genes: WP_091474785.1

9. N-acetylmannosamine 6-phosphate epimerase (AMANAPEr), EC 5.1.3.9
   N-Acetyl-D-mannosamine 6-phosphate <=> N-Acetyl-D-glucosamine 6-phosphate  (cytosol)

10. N-acetylglucosamine-6-phosphate deacetylase (AGDC), EC 3.5.1.25
   N-Acetyl-D-glucosamine 6-phosphate + H2O => Acetate + D-Glucosamine 6-phosphate  (cytosol)
   Genes: WP_091474420.1

11. L-fucose isomerase (ARABDI), EC 5.3.1.3
   D Arabinose <=> D-Ribulose  (cytosol)
   Genes: WP_091473052.1

12. Beta-fructofuranosidase (FFSD), EC 3.2.1.26
   H2O + Sucrose 6-phosphate => D-Fructose + D-Glucose 6-phosphate  (cytosol)
   Genes: WP_091475557.1

13. Hexokinase (D-fructose:ATP) (HEX7), EC 2.7.1.4
   ATP + D-Fructose => ADP + D-Fructose 6-phosphate + H+  (cytosol)

14. Phosphoglucomutase (PGMT), EC 5.4.2.5
   D-Glucose 1-phosphate <=> D-Glucose 6-phosphate  (cytosol)
   Genes: WP_091474636.1

15. A-galactosidase (melibiose) (GALS3), EC 3.2.1.22
   H2O + Melibiose => D-Galactose + D-Glucose  (cytosol)

16. Galactokinase (GALKr), EC 2.7.1.6
   ATP + D-Galactose <=> ADP + Alpha-D-Galactose 1-phosphate + H+  (cytosol)

17. Galactitol-1-phosphate dehydrogenase (GLTPD), EC 1.1.1.251, 1.1.1.
   Galactitol 1-phosphate + Nicotinamide adenine dinucleotide <=> H+ + Nicotinamide adenine dinucleotide - reduced + D-Tagatose 6-phosphate  (cytosol)

18. Phosphofructokinase (PFK_2), EC 2.7.1.56
   ATP + D-Tagatose 6-phosphate => ADP + H+ + D-Tagatose 1,6-biphosphate  (cytosol)
   Genes: WP_091473775.1

19. Hydroxypyruvate reductase (NADH) (HPYRRx), EC 1.1.1.81
   H+ + Hydroxypyruvate + Nicotinamide adenine dinucleotide - reduced => (R)-Glycerate + Nicotinamide adenine dinucleotide  (cytosol)
   Genes: WP_091474296.1

20. Lactaldehyde dehydrogenase (LCADi), EC 1.2.1.22
   H2O + L-Lactaldehyde + Nicotinamide adenine dinucleotide => 2 H+ + L-Lactate + Nicotinamide adenine dinucleotide - reduced  (cytosol)

21. Lacaldehyde reductase (S-propane-1,2-diol forming) (LCARS), EC 1.1.1.77
   H+ + L-Lactaldehyde + Nicotinamide adenine dinucleotide - reduced <=> (S)-Propane-1,2-diol + Nicotinamide adenine dinucleotide  (cytosol)
   Genes: WP_091472735.1

22. Phosphomannomutase (PMANM), EC 5.4.2.8
   D-Mannose 1-phosphate <=> D-Mannose 6-phosphate  (cytosol)
   Genes: WP_091472774.1

23. Phosphopentomutase (PPM), EC 5.4.2, 5.4.2.2, 5.4.2.7
   Alpha-D-Ribose 1-phosphate <=> Alpha-D-Ribose 5-phosphate  (cytosol)
   Genes: WP_091474005.1

24. Phosphopentomutase 2 (deoxyribose) (PPM2), EC 5.4.2.7
   2-Deoxy-D-ribose 1-phosphate <=> 2-Deoxy-D-ribose 5-phosphate  (cytosol)
   Genes: WP_091474005.1

25. Deoxyribose-phosphate aldolase (DRPA), EC 4.1.2.4
   2-Deoxy-D-ribose 5-phosphate => Acetaldehyde + Glyceraldehyde 3-phosphate  (cytosol)
   Genes: WP_091473541.1

26. Acetaldehyde:ferredoxin oxidoreductase (ACAFDOR)
   Acetaldehyde + H2O + Ferredoxin (oxidized form 4:2) => Acetate + 3 H+ + Ferredoxin (reduced form 4:2)  (cytosol)

27. 4-methyl-2-oxopentaoate dehydrogenase (ferredoxin) (VOR1b)
   4-Methyl-2-oxopentanoate + Coenzyme A + Ferredoxin (oxidized form 4:2) <=> CO2 + H+ + Isovaleryl-CoA + Ferredoxin (reduced form 4:2)  (cytosol)

28. 3-methyl-2-oxobutanoate dehydrogenase (ferredoxin) (VOR2b)
   3-Methyl-2-oxobutanoate + Coenzyme A + Ferredoxin (oxidized form 4:2) <=> CO2 + H+ + Isobutyryl-CoA + Ferredoxin (reduced form 4:2)  (cytosol)

29. 3-methyl-2-oxopentanoate dehydrogenase (ferredoxin) (VOR3b)
   (S)-3-Methyl-2-oxopentanoate + Coenzyme A + Ferredoxin (oxidized form 4:2) <=> CO2 + H+ + 2-Methylbutanoyl-CoA + Ferredoxin (reduced form 4:2)  (cytosol)

30. Phosphate acetyltransferase (PTA2), EC 2.3.1.8
   Phosphate + Propanoyl-CoA => Coenzyme A + Propanoyl phosphate  (cytosol)
   Genes: WP_091475314.1

31. Propionate kinase (PPAKr), EC 2.7.2.15
   ADP + Propanoyl phosphate <=> ATP + Propionate (n-C3:0)  (cytosol)
   Genes: WP_091473792.1

32. Ribokinase (RBK), EC 2.7.1.15
   ATP + D-Ribose => ADP + H+ + Alpha-D-Ribose 5-phosphate  (cytosol)

33. Sucrose hydrolyzing enzyme (SUCR), EC 3.2.1.48
   H2O + Sucrose => D-Fructose + D-Glucose  (cytosol)
   Genes: WP_091474978.1 or WP_091475557.1

34. UDPglucose 4-epimerase (UDPG4E), EC 5.1.3.2
   UDPglucose <=> UDPgalactose  (cytosol)
   Genes: WP_091475284.1

35. Amylomaltase (maltotriose) (AMALT1), EC 2.4.1.25
   Maltose + Maltotriose => D-Glucose + Maltotetraose  (cytosol)
   Genes: WP_091476300.1

36. Amylomaltase (maltotetraose) (AMALT2), EC 2.4.1.25
   Maltose + Maltotetraose => D-Glucose + Maltopentaose  (cytosol)
   Genes: WP_091476300.1

37. Amylomaltase (maltopentaose) (AMALT3), EC 2.4.1.25
   Maltose + Maltopentaose => D-Glucose + Maltohexaose  (cytosol)
   Genes: WP_091476300.1

38. Amylomaltase (maltohexaose) (AMALT4), EC 2.4.1.25
   Maltose + Maltohexaose => D-Glucose + Maltoheptaose  (cytosol)
   Genes: WP_091476300.1

39. Maltodextrin glucosidase (maltoheptaose) (MLTG5), EC 3.2.1.20
   H2O + Maltoheptaose => D-Glucose + Maltohexaose  (cytosol)
   Genes: WP_091474978.1

40. Maltodextrin glucosidase (maltohexaose) (MLTG4), EC 3.2.1.20
   H2O + Maltohexaose => D-Glucose + Maltopentaose  (cytosol)
   Genes: WP_091474978.1

41. Maltodextrin glucosidase (maltopentaose) (MLTG3), EC 3.2.1.74
   H2O + Maltopentaose => D-Glucose + Maltotetraose  (cytosol)
   Genes: WP_091474978.1

42. Maltodextrin glucosidase (maltotetraose) (MLTG2)
   H2O + Maltotetraose => D-Glucose + Maltotriose  (cytosol)
   Genes: WP_091474978.1

43. Maltodextrin glucosidase (maltotriose) (MLTG1), EC 3.2.1.20
   H2O + Maltotriose => D-Glucose + Maltose  (cytosol)
   Genes: WP_091474978.1

Genes: WP_091474420.1, WP_091475516.1, WP_091472735.1, WP_091473944.1, WP_091476300.1, WP_091474785.1, WP_091473052.1, WP_091473541.1, WP_091475557.1, WP_091473338.1, WP_091474995.1, WP_091474296.1, WP_091474978.1, WP_091473775.1, WP_091474636.1, WP_091472774.1, WP_091473792.1, WP_091474005.1, WP_091475314.1, WP_091475284.1